Organism: Pseudoalteromonas phenolica. Proteins placed by automatic annotation (unreviewed entries).

Member. Genes: PP2015_2490 (A0A0S2K4I3)
  apo-[peptidyl-carrier protein] + CoA = holo-[peptidyl-carrier protein] + adenosine 3',5'-bisphosphate + H(+) [RHEA:46228]
  apo-[aryl-carrier protein] + CoA = holo-[aryl-carrier protein] + adenosine 3',5'-bisphosphate + H(+) [RHEA:48404]

Pathway: enterobactin biosynthesis (siderophore biosynthesis) in Pseudoalteromonas phenolica.
